# Carbohydrate metabolism > trehalose metabolism > trehalose-6-phosphate phosphatase

Organism: Zoysia japonica ssp. nagirizaki
Source: MapMan bin assignment (PLAZA 5.0)

Genes assigned to this bin (14):
Zjn_sc00001.1.g03180.1.sm.mkhc Zjn_sc00007.1.g04430.1.am.mk Zjn_sc00007.1.g10110.1.sm.mkhc Zjn_sc00010.1.g00250.1.sm.mkhc Zjn_sc00018.1.g05930.1.sm.mkhc Zjn_sc00022.1.g00960.1.am.mk Zjn_sc00022.1.g06400.1.sm.mkhc Zjn_sc00039.1.g04850.1.sm.mkhc Zjn_sc00044.1.g02260.1.sm.mkhc Zjn_sc00044.1.g02270.1.am.mk Zjn_sc00049.1.g04180.1.am.mk Zjn_sc00091.1.g00260.1.sm.mkhc Zjn_sc00143.1.g00990.1.am.mk Zjn_sc00153.1.g00060.1.sm.mkhc

Identifier: 3.3.2
Parent bin: Carbohydrate metabolism > trehalose metabolism
